Organism: Carpinus fangiana
Source: MapMan bin assignment (PLAZA 5.0)

Genes assigned to this bin (1):
- Cfa017112

MapMan bin: Protein translocation > plasmodesmata intercellular trafficking > regulatory protein (SIEL)
Identifier: 23.6.1
Parent bin: Protein translocation > plasmodesmata intercellular trafficking
